Fructose and mannose metabolism - Collimonas fungivorans
KEGG pathway cfu00051
Organism: Collimonas fungivorans (Prokaryotes > Bacteria > Betaproteobacteria > Collimonas)
Projected from a reference pathway through KEGG orthologs, so not all of it need apply to this organism.
Class: Metabolism > Carbohydrate metabolism

GDP-Man biosynthesis, Fru-6P => GDP-Man (module M01000, complete in this genome):
1. D-Fructose 6-phosphate <=> D-Mannose 6-phosphate. D-Mannose 6-phosphate <=> D-Fructose 6-phosphate (R00772, EC 5.3.1.8). Catalysed by mannose-1-phosphate guanylyltransferase / mannose-6-phosphate isomerase: xanB (CFU_2725), wbpW (CFU_1118).
2. D-Mannose 6-phosphate <=> D-Mannose 1-phosphate (R01818, EC 5.4.2.8). Catalysed by phosphomannomutase / phosphoglucomutase: pmm (CFU_2724), CFU_0814.
3. D-Mannose 1-phosphate => GDP-mannose. GTP + D-Mannose 1-phosphate <=> Diphosphate + GDP-mannose (R00885, EC 2.7.7.13). Catalysed by mannose-1-phosphate guanylyltransferase: gcd1 (CFU_2726); mannose-1-phosphate guanylyltransferase / mannose-6-phosphate isomerase: xanB, wbpW.

GDP-D-Rha biosynthesis, GDP-Man => GDP-D-Rha (module M01018, complete in this genome):
1. GDP-mannose => GDP-4-dehydro-6-deoxy-D-mannose. GDP-mannose <=> GDP-4-dehydro-6-deoxy-D-mannose + H2O (R00888, EC 4.2.1.47). Catalysed by GDPmannose 4,6-dehydratase: gmd (CFU_1117).
2. GDP-4-dehydro-6-deoxy-D-mannose <=> GDP-6-deoxy-D-mannose. GDP-6-deoxy-D-mannose + NAD+ <=> GDP-4-dehydro-6-deoxy-D-mannose + NADH + H+ (R03397, EC 1.1.1.281). Catalysed by GDP-4-dehydro-6-deoxy-D-mannose reductase: rmd (CFU_1116). Alternatively: GDP-6-deoxy-D-mannose + NADP+ <=> GDP-4-dehydro-6-deoxy-D-mannose + NADPH + H+ (R03399, EC 1.1.1.281). Catalysed by GDP-4-dehydro-6-deoxy-D-mannose reductase: rmd.

Further reactions:
- D-Fructose => D-Fructose 6-phosphate. ATP + D-Fructose <=> ADP + D-Fructose 6-phosphate (R00760, EC 2.7.1.4). Catalysed by fructokinase: CFU_1449.
- D-Fructose 6-phosphate => D-Fructose 1,6-bisphosphate. ATP + D-Fructose 6-phosphate <=> ADP + D-Fructose 1,6-bisphosphate (R00756, EC 2.7.1.11). Catalysed by ATP-dependent phosphofructokinase / diphosphate-dependent phosphofructokinase: pfkA (CFU_2567).
- D-Fructose 1,6-bisphosphate => D-Fructose 6-phosphate. D-Fructose 1,6-bisphosphate + H2O <=> D-Fructose 6-phosphate + Orthophosphate (R00762, EC 3.1.3.11). Catalysed by fructose-1,6-bisphosphatase I: fbp (CFU_1061).
- D-Fructose 6-phosphate <=> D-Fructose 1,6-bisphosphate. Diphosphate + D-Fructose 6-phosphate <=> Orthophosphate + D-Fructose 1,6-bisphosphate (R00764, EC 2.7.1.90). Catalysed by ATP-dependent phosphofructokinase / diphosphate-dependent phosphofructokinase: pfkA.
- D-Fructose 1,6-bisphosphate <=> D-Glyceraldehyde 3-phosphate. D-Fructose 1,6-bisphosphate <=> Glycerone phosphate + D-Glyceraldehyde 3-phosphate (R01068, EC 4.1.2.13). Catalysed by fructose-bisphosphate aldolase, class I: fbaB (CFU_2568); fructose-bisphosphate aldolase, class II: cbbA (CFU_3786).
- D-Glyceraldehyde 3-phosphate <=> Glycerone phosphate (R01015, EC 5.3.1.1). Catalysed by triosephosphate isomerase (TIM): cbbJ (CFU_1589).
- D-Fructose 1-phosphate <=> Glycerone phosphate + D-Glyceraldehyde (R02568, EC 4.1.2.13). Catalysed by fructose-bisphosphate aldolase, class I: fbaB; fructose-bisphosphate aldolase, class II: cbbA.
- D-Mannose => D-Mannose 6-phosphate. Protein N(pi)-phospho-L-histidine + D-Mannose <=> Protein histidine + D-Mannose 6-phosphate (R02630, EC 2.7.1.191). Catalysed by mannose PTS system EIIA component: manX (CFU_4156).
- 2,4-Diketo-3-deoxy-L-fuconate => (S)-Lactate. 2,4-Diketo-3-deoxy-L-fuconate + H2O <=> (S)-Lactate + Pyruvate (R10691, EC 3.7.1.26). Catalysed by 2,4-didehydro-3-deoxy-L-rhamnonate hydrolase: CFU_2099.
- alpha-D-Glucose <=> D-Fructose (R00878, EC 5.3.1.5). Catalysed by xylose isomerase: xylA (CFU_3155).
- L-Fucono-1,5-lactone => L-Fuconate. L-Fucono-1,5-lactone + H2O <=> L-Fuconate (R10689, EC 3.1.1.120). Catalysed by L-fucono-1,5-lactonase: CFU_1199.
- L-Fuconate => 2-Dehydro-3-deoxy-L-fuconate. L-Fuconate <=> 2-Dehydro-3-deoxy-L-fuconate + H2O (R03688, EC 4.2.1.68). Catalysed by L-fuconate dehydratase: CFU_2100.
- 2-Dehydro-3-deoxy-L-fuconate => 2,4-Diketo-3-deoxy-L-fuconate. 2-Dehydro-3-deoxy-L-fuconate + NAD+ <=> 2,4-Diketo-3-deoxy-L-fuconate + NADH + H+ (R10690, EC 1.1.1.434). Catalysed by 2-dehydro-3-deoxy-L-fuconate 4-dehydrogenase: ucpA (CFU_2098).
- beta-L-Fucopyranose => L-Fucono-1,5-lactone. beta-L-Fucopyranose + NADP+ <=> L-Fucono-1,5-lactone + NADPH + H+ (R13105, EC 1.1.1.435). Catalysed by L-fucose dehydrogenase: sdr3 (CFU_2101).
- Mannitol <=> D-Fructose. Mannitol + NAD+ <=> D-Fructose + NADH + H+ (R00868, EC 1.1.1.11). Catalysed by D-arabinitol 4-dehydrogenase: dalD (CFU_1097).

Modules complete in this genome:
- GDP-Man biosynthesis, Fru-6P => GDP-Man (M01000)
- GDP-D-Rha biosynthesis, GDP-Man => GDP-D-Rha (M01018)
